L-arginine degradation via ADI pathway in Micromonospora marina

Class: Amino-acid degradation. Proteins placed by automatic annotation (unreviewed entries).

Sub-pathway: carbamoyl phosphate from L-arginine
Step 1 of 2: arginine deiminase (EC 3.5.3.6). Genes: arcA (GA0070215_102328, A0A1C4V1Z6)
  L-arginine + H2O = L-citrulline + NH4(+) [RHEA:19597]
